AGORA2 Pirellula staleyi DSM 6068: Plant polysaccharide degradation
Organism: Pirellula staleyi DSM 6068
5 reactions.
Reactions are grouped by the subsystem they have in other AGORA2 strains.

1. a-galactosidase (melibiose), EC 3.2.1.22
   H2O + Melibiose → D-Galactose + D-glucose  (cytoplasm)

2. Inulin degradation by beta-2->1-fructanase
   29 H2O + Chicory inulin → 29 D-Fructose + D-glucose  (cytoplasm)

3. Pectin degradation, periplasmatic
   390 H2O + H+ + pectins → 390 D-Galacturonate + 195 methanol  (periplasm)

4. Raffinose galactohydrolase, EC 3.2.1.22
   H2O + Raffinose → D-Galactose + Sucrose  (cytoplasm)

5. sucrose hydrolyzing enzyme, EC 3.2.1.26
   H2O + Sucrose → D-Fructose + D-glucose  (cytoplasm)